EMBL GEMs Lutibacter agarilyticus DSM 29150, a genome-scale metabolic model of Lutibacter agarilyticus DSM 29150: subsystems with one or two reactions
The model file names no subsystems; reactions are grouped by the subsystem or pathway that their identifiers have in BiGG, VMH, KEGG or MetaCyc, so a group may be only a fragment of its pathway.

Urea cycle and metabolism of amino groups
- 4-Aminobutanal + H2O + Nicotinamide adenine dinucleotide phosphate => 4-Aminobutanoate + 2 H+ + Nicotinamide adenine dinucleotide phosphate - reduced in the cytosol. 4-Aminobutyraldehyde:NAD+ oxidoreductase (EC 1.2.1.3), no gene assigned.

Aminosugars metabolism
- N-Acetyl-D-glucosamine 6-phosphate <=> N-Acetyl-D-glucosamine 1-phosphate in the cytosol. Phosphoacetylglucosamine mutase (EC 5.4.2.3), no gene assigned.

Carbohydrate Metabolism
- (S)-2-Acetolactate + H+ => CO2 + R Acetoin in the cytosol. Acetolactate decarboxylase (EC 4.1.1.5), encoded by WP_089382863.1.

Fatty Acid Degradation
- Crotonoyl-CoA + H+ + Nicotinamide adenine dinucleotide - reduced => Butanoyl-CoA + Nicotinamide adenine dinucleotide in the cytosol. Acyl-CoA dehydrogenase (butanoyl-CoA) (EC 1.3.99.2), encoded by WP_089381361.1 or WP_089381478.1 or WP_089382170.1.
- H+ + Trans-Hex-2-enoyl-CoA + Nicotinamide adenine dinucleotide - reduced => Hexanoyl-CoA (n-C6:0CoA) + Nicotinamide adenine dinucleotide in the cytosol. Acyl-CoA dehydrogenase (hexanoyl-CoA) (EC 1.3.1.44), encoded by WP_089381478.1.

Propanoate metabolism
- ATP + Coenzyme A + Propionate (n-C3:0) => AMP + Propanoyl-CoA + Diphosphate in the cytosol. Acetyl-CoA synthase (propionate) (EC 6.2.1.17), encoded by WP_089382903.1.
- ATP + Bicarbonate + Propanoyl-CoA => ADP + H+ + (S)-Methylmalonyl-CoA + Phosphate in the cytosol. Propionyl-CoA carboxylase (EC 6.4.1.3), encoded by WP_089382574.1 or (WP_089382510.1 and WP_089382775.1).

Nucleotide Metabolism
- AMP + Inorganic triphosphate <=> ADP + Diphosphate in the cytosol. Adenylate kinase (Inorganic triphosphate) (EC 2.7.4.3), encoded by WP_089381011.1.
- ATP + Ammonium + UTP => ADP + CTP + 2 H+ + Phosphate in the cytosol. CTP synthase  NH3 (EC 6.3.4.2), encoded by WP_089382650.1.

Nucleotides
- DAMP + DATP <=> 2 DADP in the cytosol. Adenylate kinase (d form), encoded by WP_089381011.1.
- ATP + H+ + Sulfate => Adenosine 5'-phosphosulfate + Diphosphate in the cytosol. Sulfate adenylyltransferase (EC 2.7.7.4), encoded by WP_089382038.1 and WP_089382039.1.

IMP Biosynthesis
- 5-amino-1-(5-phospho-D-ribosyl)imidazole + CO2 <=> 5-amino-1-(5-phospho-D-ribosyl)imidazole-4-carboxylate + H+ in the cytosol. Phosphoribosylaminoimidazole carboxylase (EC 4.1.1.21), encoded by WP_089382015.1 and WP_089382016.1.

Glycerolipid metabolism
- D-Glyceraldehyde + H+ + Nicotinamide adenine dinucleotide phosphate - reduced => Glycerol + Nicotinamide adenine dinucleotide phosphate in the cytosol. Alcohol dehydrogenase  glycerol  NADP (EC 1.1.1.72), encoded by WP_089381275.1.

Redox Metabolism
- Formaldehyde + H2O + Nicotinamide adenine dinucleotide => Formate + 2 H+ + Nicotinamide adenine dinucleotide - reduced in the cytosol. Aldehyde dehydrogenase  formaldehyde  NAD (EC 1.2.1.46), encoded by WP_089379787.1.

Starch metabolism
- 199 H2O + Amylose (n=300 repeat units, alpha-1,4-glc) => 100 D-Glucose + 100 Maltose in the extracellular space. Amylose hydrolysis by alpha-1,4-amylase, encoded by WP_089381459.1.

Phenylalanine, tyrosine and tryptophan biosynthesis
- Chorismate + Ammonium => Anthranilate + H+ + H2O + Pyruvate in the cytosol. Anthranilate synthase 2 (EC 4.1.3.27), encoded by WP_089380920.1 and WP_089380921.1.

Glycine, serine and threonine metabolism
- Betaine aldehyde + H2O + Nicotinamide adenine dinucleotide => Glycine betaine + 2 H+ + Nicotinamide adenine dinucleotide - reduced in the cytosol. Betaine-aldehyde dehydrogenase (EC 1.2.1.8), no gene assigned.
- Glycine + H+ + Lipoylprotein => CO2 + S Aminomethyldihydrolipoylprotein in the cytosol. Glycine-cleavage complex (EC 1.4.4.2), no gene assigned.

Cellulose Metabolism
- Phosphate + Cellobiose <=> D-Glucose 1-phosphate + D-Glucose in the cytosol. Cellobiose phosphorylase (EC 2.4.1.20), encoded by WP_089381075.1.

Other Amino Acid Metabolism
- Choline + Nicotinamide adenine dinucleotide => Betaine aldehyde + H+ + Nicotinamide adenine dinucleotide - reduced in the cytosol. Choline dehydrogenase (EC 1.1.1.1), encoded by WP_089382577.1.

Transport, ABC system
- ATP [cytosol] + H2O [cytosol] + Choline sulfate [periplasm] => ADP [cytosol] + H+ [cytosol] + Phosphate [cytosol] + Choline sulfate [cytosol]. Choline sulfate ABC transporter, no gene assigned.

Alternate Carbon and Nitrogen source, Amines and Polyamines Metabolism
- H2O + Choline sulfate => Choline + H+ + Sulfate in the cytosol. CHOLINE-SULFATASE-RXN (EC 3.1.6.6), encoded by WP_089382566.1.

Membrane bioenergetics
- 4 H+ [cytosol] + 0.5 O2 [cytosol] + Menaquinol 7 [cytosol] => H2O [cytosol] + 4 H+ [extracellular space] + Menaquinone 7 [cytosol]. Menauinol oxidase  72 protons, no gene assigned.
- H+ + Nicotinamide adenine dinucleotide - reduced + Menaquinone 7 => Nicotinamide adenine dinucleotide + Menaquinol 7 in the cytosol. NADH dehydrogenase  Menaquinone 7  no proton, encoded by WP_089382615.1.

Purine metabolism
- ATP + Deoxyadenosine => ADP + DAMP + H+ in the cytosol. Deoxyadenosine kinase (EC 2.7.1.76), encoded by WP_089382307.1.
- ATP + Deoxyguanosine => ADP + DGMP + H+ in the cytosol. Deoxyguanosine kinase (EC 2.7.1.113, 2.7.1.145, 2.7.1.74), encoded by WP_089382325.1.

UTP/CTP de novo Synthesis
- (S)-Dihydroorotate + Menaquinone 6 <=> Orotate + Menaquinol 6 in the cytosol. DHORD3 (EC 1.3.3.1), encoded by WP_089380019.1.

Polyprenyl Metabolism
- Farnesyl diphosphate + 7 Isopentenyl diphosphate => 7 Diphosphate + All trans Decaprenyl diphosphate in the cytosol. Decaprenyl synthase (EC 2.5.1.91), encoded by WP_089382343.1.
- Isopentenyl diphosphate + All trans Decaprenyl diphosphate => Diphosphate + Undecaprenyl diphosphate in the cytosol. Undecaprenyl-diphosphate synthase, encoded by WP_089382343.1.

Fatty acid activation
- ATP + Coenzyme A + Hexadecanoate (n-C16:0) => AMP + Palmitoyl-CoA (n-C16:0CoA) + Diphosphate in the cytosol. Fatty acid  CoA ligase  hexadecanoate (EC 6.2.1.3), encoded by WP_089380611.1 or WP_089381803.1.
- ATP + Coenzyme A + Octanoate (n-C8:0) => AMP + Octanoyl-CoA (n-C8:0CoA) + Diphosphate in the cytosol. Fatty-acid--CoA ligase (octanoate) (EC 6.2.1.3), no gene assigned.

Fatty Acid Metabolism
- ATP + 8 Coenzyme A + 6 Flavin adenine dinucleotide oxidized + 7 H2O + Hexadecenoate (n-C16:1) + 7 Nicotinamide adenine dinucleotide => 8 Acetyl-CoA + AMP + 6 Flavin adenine dinucleotide reduced + 7 H+ + 7 Nicotinamide adenine dinucleotide - reduced + Diphosphate in the cytosol. FAO11, no gene assigned.
- Decanoate (n-C10:0) + 3 H+ + Malonyl-CoA + 2 Nicotinamide adenine dinucleotide phosphate - reduced => CO2 + Coenzyme A + Dodecanoate (n-C12:0) + H2O + 2 Nicotinamide adenine dinucleotide phosphate in the cytosol. Fatty acid synthase  n C120 (EC 2.3.1.85), no gene assigned.

Wood Ljungadhl Pathway
- CO2 + H+ + Ferredoxin (reduced form 4:2) => Formate + Ferredoxin (oxidized form 4:2) in the cytosol. Formate Dehydrogenase(Ferredoxin dependent), encoded by WP_089382627.1.

Carbohydrates and related molecules
- H2O + Formamide => Formate + Ammonium in the cytosol. FORAMD (EC 3.5.1.49), no gene assigned.
- Beta D glucose 6 phosphate <=> Beta D Glucose 1 phosphate in the cytosol. B phosphoglucomutase (EC 5.4.2.6), encoded by WP_089381461.1.

Respiratory chain
- Nicotinamide adenine dinucleotide phosphate + Reduced ferredoxin <=> H+ + Nicotinamide adenine dinucleotide phosphate - reduced + Oxidized ferredoxin in the cytosol. FRDO (EC 1.18.1.2), encoded by WP_089381670.1 and WP_089381671.1.
- D-Lactate + Menaquinone 6 => Pyruvate + Menaquinol 6 in the cytosol. LDH D1, encoded by WP_089380210.1.

Putative Transporters
- D-Galactarate [extracellular space] + H+ [extracellular space] <=> D-Galactarate [cytosol] + H+ [cytosol]. D-galactarte transport via proton symport, reversible, no gene assigned.
- 4-Aminobutanoate [cytosol] + L-Glutamate [extracellular space] <=> L-Glutamate [cytosol] + 4-Aminobutanoate [extracellular space]. 4-aminobutyrate/glutamate antiport, no gene assigned.

One carbon pool by folate
- 5,6,7,8-Tetrahydrofolate + S Aminomethyldihydrolipoylprotein => 5,10-Methylenetetrahydrofolate + Ammonium + Dihydrolipolprotein in the cytosol. Glycine cleavage complex (EC 2.1.2.10), encoded by WP_089380146.1 or (WP_089380146.1 and WP_089380234.1).

Galactose metabolism
- H2O + Tryptophanyl-beta-D-glucuronide => D-Glucuronate + H+ + L-Tryptophan in the cytosol. Beta-glucuronidase (tryptophanyl), encoded by WP_089382234.1.
- L-Tryptophan + UDP-D-glucuronate <=> UDP + Tryptophanyl-beta-D-glucuronide in the cytosol. Glucuronosyltransferase (tryptophanyl), no gene assigned.

Glucan Metabolism
- 3 H2O + Beta-1,3/1,4-glucan (Barley, n=4, Glc beta1->3,4 Glc) => 4 D-Glucose in the cytosol. Glucan hydrolysis by beta-1,4- and beta-1,3 glucosidase, encoded by WP_089379822.1 or WP_089381084.1 or WP_089382156.1.
- 5 H2O + Beta-1,3/1,4-glucan (Barley, n=6, Glc beta1->3,4 Glc) => 6 D-Glucose in the cytosol. Glucan hydrolysis by beta-1,4- and beta-1,3 glucosidase, encoded by WP_089379822.1 or WP_089381084.1 or WP_089382156.1.

Glyoxylate Metabolism
- ATP + (R)-Glycerate => 3-Phospho-D-glycerate + ADP + H+ in the cytosol. Glycerate kinase (EC 2.7.1.31), no gene assigned.

Glycogen Metabolism
- 1124 H2O + Glycogen (n=1500 repeat units) (glc alpha 1,4/6 glc) => 750 D-Glucose + 375 Maltose in the extracellular space. Glycogen hydrolysis by samylases, encoded by WP_089381459.1.

Glutathione metabolism
- 2 Reduced glutathione + Hydrogen peroxide => Oxidized glutathione + 2 H2O in the cytosol. Glutathione peridoxase (EC 1.11.1.9), encoded by WP_089382714.1.

Terpenoid backbone biosynthesis
- Hydroxymethylglutaryl CoA => Acetoacetate + Acetyl-CoA in the cytosol. Hydroxymethylglutaryl-CoA lyase (EC 4.1.3.4), encoded by WP_089380021.1.

Fatty acid synthesis
- Acetyl-CoA + 23 H+ + 8 Malonyl-CoA + 16 Nicotinamide adenine dinucleotide phosphate - reduced => 8 CO2 + 9 Coenzyme A + 7 H2O + 16 Nicotinamide adenine dinucleotide phosphate + Octadecanoate (n-C18:0) in the cytosol. B-ketoacyl synthetase (octadecanoate) (EC 2.3.1.41), encoded by WP_089380647.1 and WP_089381446.1.
- Acetyl-CoA + 19 H+ + 7 Malonyl-CoA + 13 Nicotinamide adenine dinucleotide phosphate - reduced => 7 CO2 + 8 Coenzyme A + 6 H2O + Hexadecenoate (n-C16:1) + 13 Nicotinamide adenine dinucleotide phosphate in the cytosol. B-ketoacyl synthetase (n-C16:1), encoded by WP_089380647.1 and WP_089381446.1.

Fatty acid elongation
- Acetyl-CoA + 20 H+ + 7 Malonyl-CoA + 14 Nicotinamide adenine dinucleotide phosphate - reduced => 7 CO2 + 8 Coenzyme A + 6 H2O + Hexadecanoate (n-C16:0) + 14 Nicotinamide adenine dinucleotide phosphate in the cytosol. B-ketoacyl synthetase (palmitate, n-C16:0) (EC 2.3.1.85), encoded by WP_089380647.1 and WP_089381446.1.

Laminarine Metabolism
- H2O + Laminaribiose => 2 D-Glucose in the cytosol. Laminaribiase, encoded by WP_089379822.1 or WP_089381084.1.
- 14 H2O + Laminarin (n=30 repeat units, beta -1,3 glc) => 15 Laminaribiose in the extracellular space. Laminarinase (extracellular), encoded by WP_089382156.1.

Inositol phosphate metabolism
- D-Glucose 6-phosphate => 1D-myo-Inositol 1-phosphate in the cytosol. Myo Inositol 1 phosphate synthase (EC 5.5.1.4), no gene assigned.

Sulfur metabolism
- 3 H2O + 3 Nicotinamide adenine dinucleotide phosphate + Methanethiol <=> 4 H+ + Methanesulfonate + 3 Nicotinamide adenine dinucleotide phosphate - reduced in the cytosol. Metanesulfonate reductase  NADPH2 (EC 1.8.2.2), no gene assigned.

Other
- H+ + Ammonia <=> Ammonium in the cytosol. Ammomnium proton dissociation, spontaneous (no gene).

Biomass and maintenance functions
- ATP + H2O => ADP + H+ + Phosphate in the cytosol. Nucleoside-triphosphatase (ATP) (EC 3.6.4.9), encoded by WP_089380753.1 or WP_089382103.1 or WP_089382134.1.
- ATP + H2O => ADP + H+ + Phosphate in the cytosol. ATP maintenance requirement (EC 3.6.1.15, 3.6.1.3, 3.6.1.5), spontaneous (no gene).

Nitrite metabolism
- Nitrate + Reduced thioredoxin => H2O + Nitrite + Oxidized thioredoxin in the cytosol. NTRARz, encoded by WP_089381186.1.

Folate biosynthesis
- Chorismate + Ammonium => 4-amino-4-deoxychorismate + H2O in the cytosol. PABB (EC 2.6.1.85), no gene assigned.

Gluconeogenesis
- H+ + Pyruvate + Lipoamide => CO2 + S-Acetyldihydrolipoamide in the cytosol. Pyruvate dehydrogenase (lipoamide) (EC 1.2.4.1), encoded by WP_089381864.1.
- Coenzyme A + S-Acetyldihydrolipoamide <=> Acetyl-CoA + Dihydrolipoamide in the cytosol. Pyruvate dehydrogenase (dihydrolipoamide) reversible (EC 2.3.1.12), no gene assigned.

Respiration
- ATP + Diphosphate => ADP + Inorganic triphosphate in the cytosol. Polyphosphate kinase, encoded by WP_089381352.1.
- ATP + Phosphate => ADP + Diphosphate in the cytosol. Polyphosphate kinase, encoded by WP_089381352.1.

Vitamin B6 metabolism
- O2 + Pyridoxine => Hydrogen peroxide + Pyridoxal in the cytosol. Pyridoxine oxidase (EC 1.4.3.5), encoded by WP_089381426.1 or WP_089382189.1.

Pyridoxine Metabolism
- 2 Hydrogen peroxide + Pyridoxamine => 2 H2O + Ammonium + 0.5 O2 + Pyridoxal in the cytosol. Pyridoxal oxidase (EC 1.4.3.5), encoded by WP_089381426.1.

Fructose and mannose metabolism
- H+ [extracellular space] + L-Rhamnose [extracellular space] => H+ [cytosol] + L-Rhamnose [cytosol]. L-rhamnose transport via proton symport, encoded by WP_089382538.1.
- Nicotinamide adenine dinucleotide + D-Sorbitol => D-Fructose + H+ + Nicotinamide adenine dinucleotide - reduced in the cytosol. D sorbitol dehydrogenase  D fructose producing (EC 1.1.1.15), encoded by WP_089379769.1.

Secondary transporters
- H+ [extracellular space] + D-Sorbitol [extracellular space] => H+ [cytosol] + D-Sorbitol [cytosol]. D sorbitol transport in via proton symport, encoded by WP_089381279.1.

Glycogen and sucrose metabolism
- D-Fructose 6-phosphate + UDPglucose => H+ + Sucrose 6-phosphate + UDP in the cytosol. Sucrose phosphate synthase (EC 2.4.1.14), encoded by WP_089382141.1.

FUM transport
- Succinate [cytosol] + Fumarate [extracellular space] <=> Fumarate [cytosol] + Succinate [extracellular space]. Succinate:fumarate antiporter, encoded by WP_089380376.1.

Lipopolysaccharide biosynthesis
- DTDP-L-rhamnose + Nicotinamide adenine dinucleotide phosphate <=> DTDP-4-dehydro-6-deoxy-L-mannose + H+ + Nicotinamide adenine dinucleotide phosphate - reduced in the cytosol. DTDP-4-dehydrorhamnose reductase (EC 1.1.1.133), no gene assigned.

Cofactor and Prosthetic Group Metabolism
- Hydrogen peroxide + Reduced thioredoxin => 2 H2O + Oxidized thioredoxin in the cytosol. Hydrogen peroxide reductase (thioredoxin) (EC 1.11.1.16), encoded by (WP_089379903.1 and WP_089380352.1) or (WP_089379903.1 and WP_089382064.1).

Aminosugar metabolism
- H2O + UDP-N-acetyl-D-glucosamine => N-Acetyl-D-mannosamine + H+ + UDP in the cytosol. UDP-N-acetyl-D-glucosamine 2-epimerase (Hydrolysis) (EC 5.1.3.7), encoded by WP_089381339.1 or WP_089382735.1 or WP_089382799.1.